# Photosynthesis > photophosphorylation > photosystem II > photosynthetic acclimation > non-photochemical quenching (NPQ) > qE/qZ-type quenching > xanthophyll cycle > zeaxanthin epoxidase (ZEP)

Organism: Lupinus albus
Source: MapMan bin assignment (PLAZA 5.0)

Genes assigned to this bin (3):
- Lalb_Chr00c02g0404101
- Lalb_Chr01g0008141
- Lalb_Chr16g0378561

Identifier: 1.1.1.5.3.1.2.2
Parent bin: Photosynthesis > photophosphorylation > photosystem II > photosynthetic acclimation > non-photochemical quenching (NPQ) > qE/qZ-type quenching > xanthophyll cycle
